Isoleucine biosynthesis from threonine

Organism: Prunus avium
Source: Plant Reactome R-PAV-1119460; GO: L-isoleucine biosynthetic process (GO:1901705)

Inferred computationally, by protein orthology, from the curated rice pathway; names of forms and residue numbers follow that pathway's proteins.

Part of: Amino acid biosynthesis

Steps in order:

Reaction 1: threonine ammonia-lyase
Equation: L-Thr -> 2OBUTA + NH3
Location: cytosol
Catalysed by: LOC110755269, threonine deaminase activity (EC 4.3.1.19)
Where:
  L-Thr = L-threonine zwitterion
  2OBUTA = 2-oxobutanoate
Next: step 2

Reaction 2: acetolactate synthase
Equation: 2OBUTA + PYR -> 2-aceto-2-hydroxy-butyrate + CO2
Location: cytosol
Catalysed by: acetolactate synthase, acetolactate synthase activity (EC 2.2.1.6)
Where:
  PYR = pyruvate
  2-aceto-2-hydroxy-butyrate = (S)-2-acetyl-2-hydroxybutanoic acid
  acetolactate synthase = any of LOC110756914, CBSX3
Next: step 3

Reaction 3: ketol-acid reductoisomerase
Equation: 2-aceto-2-hydroxy-butyrate + NADPH + H+ -> 2,3-dihydroxy-3-methylvalerate + NADP+
Location: cytosol
Catalysed by: LOC110745997, ketol-acid reductoisomerase activity (EC 1.1.1.86)
Where:
  2,3-dihydroxy-3-methylvalerate = (2R,3R)-2,3-dihydroxy-3-methylpentanoic acid
Next: step 4

Reaction 4: dihydroxy-acid dehydratase
Equation: 2,3-dihydroxy-3-methylvalerate -> 2-keto-3-methyl-valerate + H2O
Location: cytosol
Catalysed by: Pav_sc0000045.1_g260.1.mk, dihydroxy-acid dehydratase activity (EC 4.2.1.9)
Where:
  2-keto-3-methyl-valerate = (S)-3-methyl-2-oxovaleric acid
Next: step 5

Reaction 5: branched-chain amino acid aminotransferase
Equation: 2-keto-3-methyl-valerate + L-Glu -> L-Ile + 2OG
Location: cytosol
Catalysed by: Homologues of cytokinin-O-glucosyltransferase 2 (LOC_OS04G25800.1), branched-chain-amino-acid:2-oxoglutarate transaminase activity (EC 2.6.1.42)
Where:
  L-Glu = L-glutamate(1-)
  L-Ile = L-isoleucine zwitterion
  2OG = 2-oxoglutarate(2-)
  Homologues of cytokinin-O-glucosyltransferase 2 (LOC_OS04G25800.1) = any of Pav_sc0000978.1_g020.1.mk, Pav_sc0000167.1_g070.1.mk

Participating genes (7): CBSX3, LOC110745997, LOC110755269, LOC110756914, Pav_sc0000045.1_g260.1.mk, Pav_sc0000167.1_g070.1.mk, Pav_sc0000978.1_g020.1.mk